A KEGG organism pathway
Organism: Abrus precatorius (Indian licorice) (Eukaryotes > Plants > Eudicots > Pea family)
Genes are placed on KEGG's reference pathway by orthology. The organism may not use every step.

[Reaction sequence 1 (genes listed for only part of it)]
1) Geranylgeranyl diphosphate => Prephytoene diphosphate. 2 Geranylgeranyl diphosphate <=> Diphosphate + Prephytoene diphosphate (R02065, EC 2.5.1.32). Catalysed by 15-cis-phytoene synthase: 113845809, 113851327, 113854817, 113874108.
2) Prephytoene diphosphate => 15-cis-Phytoene. Prephytoene diphosphate <=> Diphosphate + 15-cis-Phytoene (R04218, EC 2.5.1.32). Catalysed by 15-cis-phytoene synthase: 113845809, 113851327, 113854817, 113874108.
3) 15-cis-Phytoene => 15,9'-dicis-Phytofluene. 15-cis-Phytoene + Plastoquinone <=> 15,9'-dicis-Phytofluene + Plastoquinol (R09653, EC 1.3.5.5). Catalysed by 15-cis-phytoene desaturase: 113851561.
4) 15,9'-dicis-Phytofluene => 9,15,9'-tricis-zeta-Carotene. 15,9'-dicis-Phytofluene + Plastoquinone <=> 9,15,9'-tricis-zeta-Carotene + Plastoquinol (R09654, EC 1.3.5.5). Catalysed by 15-cis-phytoene desaturase: 113851561.
5) 9,15,9'-tricis-zeta-Carotene <=> 9,9'-dicis-zeta-Carotene (R09655, EC 5.2.1.12). Catalysed by zeta-carotene isomerase: 113849302.
6) 9,9'-dicis-zeta-Carotene => 7,9,9'-tricis-Neurosporene. 9,9'-dicis-zeta-Carotene + Quinone <=> 7,9,9'-tricis-Neurosporene + Hydroquinone (R09656, EC 1.3.5.6). Catalysed by zeta-carotene desaturase: 113871335.
7) 7,9,9'-tricis-Neurosporene => 7,9,7',9'-tetracis-Lycopene. 7,9,9'-tricis-Neurosporene + Quinone <=> 7,9,7',9'-tetracis-Lycopene + Hydroquinone (R09658, EC 1.3.5.6). Catalysed by zeta-carotene desaturase: 113871335.
8) 7,9,7',9'-tetracis-Lycopene <=> Lycopene (R07512, EC 5.2.1.13). Catalysed by prolycopene isomerase: 113871011.
9) From the product of step 2: 15-cis-Phytoene => all-trans-Phytofluene. Reaction R09692. No gene is listed for this step.
10) all-trans-Phytofluene => all-trans-zeta-Carotene. all-trans-Phytofluene + Acceptor <=> all-trans-zeta-Carotene + Reduced acceptor (R04787, EC 1.3.5.5). Catalysed by 15-cis-phytoene desaturase: 113851561.
11) all-trans-zeta-Carotene => all-trans-Neurosporene. all-trans-zeta-Carotene + Reduced acceptor + Oxygen <=> all-trans-Neurosporene + 2 H2O + Acceptor (R04798, EC 1.3.5.6). Catalysed by zeta-carotene desaturase: 113871335.
12) all-trans-Neurosporene => Lycopene. all-trans-Neurosporene + Reduced acceptor + Oxygen <=> Lycopene + Acceptor + 2 H2O (R04800, EC 1.3.5.6). Catalysed by zeta-carotene desaturase: 113871335.

[Reaction sequence 2]
1) 9'-cis-Neoxanthin => Xanthoxin. 9'-cis-Neoxanthin + Oxygen <=> Xanthoxin + C25-Allenic-apo-aldehyde (R06952, EC 1.13.11.51). Catalysed by 9-cis-epoxycarotenoid dioxygenase: 113854419, 113855143, 113868483.
2) New starting compound: 9-cis-Violaxanthin => Xanthoxin. 9-cis-Violaxanthin + Oxygen <=> Xanthoxin + C25-Epoxy-apo-aldehyde (R06953, EC 1.13.11.51). Catalysed by 9-cis-epoxycarotenoid dioxygenase: 113854419, 113855143, 113868483.
3) Xanthoxin => Abscisic aldehyde. Xanthoxin + NAD+ <=> Abscisic aldehyde + NADH + H+ (R06954, EC 1.1.1.288). Catalysed by xanthoxin dehydrogenase: 113867779.
4) Abscisic aldehyde => Abscisate. Abscisic aldehyde + H2O + Oxygen <=> Abscisate + Hydrogen peroxide (R06957, EC 1.2.3.14). Catalysed by abscisic-aldehyde oxidase: 113847481, 113847483.

[Reaction sequence 3]
1) Lycopene <=> delta-Carotene (R06963, EC 5.5.1.18). Catalysed by lycopene epsilon-cyclase: 113853293.
2) delta-Carotene <=> alpha-Carotene (R06962, EC 5.5.1.19). Catalysed by lycopene beta-cyclase: 113861277.
3) alpha-Carotene => Zeinoxanthin. alpha-Carotene + 2 Reduced ferredoxin + H+ + Oxygen <=> Zeinoxanthin + 2 Oxidized ferredoxin + H2O (R07530, EC 1.14.15.24, 1.14.-.-). Catalysed by beta-carotene 3-hydroxylase: 113867250, 113872335; beta-ring hydroxylase: 113861421.
4) Zeinoxanthin => Lutein. Zeinoxanthin + [Reduced NADPH---hemoprotein reductase] + Oxygen <=> Lutein + [Oxidized NADPH---hemoprotein reductase] + H2O (R07531, EC 1.14.14.158). Catalysed by carotenoid epsilon hydroxylase: 113872166.

[Reaction sequence 4]
1) Violaxanthin => Antheraxanthin. Violaxanthin + Ascorbate <=> Antheraxanthin + Dehydroascorbate + H2O (R07178, EC 1.23.5.1). Catalysed by violaxanthin de-epoxidase: 113860823.
2) Antheraxanthin => Zeaxanthin. Antheraxanthin + Ascorbate <=> Zeaxanthin + Dehydroascorbate + H2O (R07179, EC 1.23.5.1). Catalysed by violaxanthin de-epoxidase: 113860823.
3) Zeaxanthin => Antheraxanthin. Zeaxanthin + 2 Reduced ferredoxin + 2 H+ + Oxygen <=> Antheraxanthin + 2 Oxidized ferredoxin + H2O (R06946, EC 1.14.15.21). Catalysed by zeaxanthin epoxidase: 113852544, 113857682, 113868826.
4) Antheraxanthin => Violaxanthin. Antheraxanthin + 2 Reduced ferredoxin + 2 H+ + Oxygen <=> Violaxanthin + 2 Oxidized ferredoxin + H2O (R06947, EC 1.14.15.21). Catalysed by zeaxanthin epoxidase: 113852544, 113857682, 113868826.

[Reaction sequence 5]
1) Lycopene <=> gamma-Carotene (R05341, EC 5.5.1.19). Catalysed by lycopene beta-cyclase: 113861277.
2) gamma-Carotene <=> beta-Carotene (R03824, EC 5.5.1.19). Catalysed by lycopene beta-cyclase: 113861277.
3) beta-Carotene => beta-Cryptoxanthin. beta-Carotene + 2 Reduced ferredoxin + H+ + Oxygen <=> beta-Cryptoxanthin + 2 Oxidized ferredoxin + H2O (R07558, EC 1.14.15.24, 1.14.-.-). Catalysed by beta-carotene 3-hydroxylase: 113867250, 113872335; beta-ring hydroxylase: 113861421.
4) beta-Cryptoxanthin => Zeaxanthin. beta-Cryptoxanthin + 2 Reduced ferredoxin + H+ + Oxygen <=> Zeaxanthin + 2 Oxidized ferredoxin + H2O (R07559, EC 1.14.15.24, 1.14.-.-). Catalysed by beta-carotene 3-hydroxylase: 113867250, 113872335; beta-ring hydroxylase: 113861421.

[Further reactions]
Canthaxanthin => Phoenicoxanthin. Canthaxanthin + 2 Reduced ferredoxin + H+ + Oxygen <=> Phoenicoxanthin + 2 Oxidized ferredoxin + H2O (R07568, EC 1.14.15.24). Catalysed by beta-carotene 3-hydroxylase: 113867250, 113872335.
Phoenicoxanthin => Astaxanthin. Phoenicoxanthin + 2 Reduced ferredoxin + H+ + Oxygen <=> Astaxanthin + 2 Oxidized ferredoxin + H2O (R07572, EC 1.14.15.24). Catalysed by beta-carotene 3-hydroxylase: 113867250, 113872335.
Prephytoene diphosphate => 15-cis-Phytoene. Prephytoene diphosphate <=> all-trans-Phytoene + Diphosphate (R07270, EC 2.5.1.32). Catalysed by 15-cis-phytoene synthase: 113845809, 113851327, 113854817, 113874108.
15-cis-Phytoene => all-trans-Phytofluene. all-trans-Phytoene + Acceptor <=> all-trans-Phytofluene + Reduced acceptor (R04786, EC 1.3.5.5). Catalysed by 15-cis-phytoene desaturase: 113851561.
all-trans-Neurosporene <=> beta-Zeacarotene (R04801, EC 5.5.1.19). Catalysed by lycopene beta-cyclase: 113861277.
beta-Zeacarotene <=> 7,8-Dihydro-beta-carotene (R07856, EC 5.5.1.19). Catalysed by lycopene beta-cyclase: 113861277.
Abscisate => 8'-Hydroxyabscisate. Abscisate + [Reduced NADPH---hemoprotein reductase] + Oxygen <=> 8'-Hydroxyabscisate + [Oxidized NADPH---hemoprotein reductase] + H2O (R07202, EC 1.14.14.137). Catalysed by (+)-abscisic acid 8'-hydroxylase: 113846735, 113857590, 113858011, 113868441, 113868568.
Abscisate => Abscisic acid glucose ester. Abscisate + UDP-glucose <=> Abscisic acid glucose ester + UDP (R07575, EC 2.4.1.263). Catalysed by abscisate beta-glucosyltransferase: 113858696.
delta-Carotene <=> epsilon-Carotene (R07840, EC 5.5.1.18). Catalysed by lycopene epsilon-cyclase: 113853293.
alpha-Carotene => alpha-Cryptoxanthin. alpha-Carotene + [Reduced NADPH---hemoprotein reductase] + Oxygen <=> alpha-Cryptoxanthin + [Oxidized NADPH---hemoprotein reductase] + H2O (R07850, EC 1.14.14.158). Catalysed by carotenoid epsilon hydroxylase: 113872166.
alpha-Cryptoxanthin => Lutein. alpha-Cryptoxanthin + 2 Reduced ferredoxin + H+ + Oxygen <=> Lutein + 2 Oxidized ferredoxin + H2O (R07851, EC 1.14.15.24). Catalysed by beta-carotene 3-hydroxylase: 113867250, 113872335.
beta-Carotene <=> 9-cis-beta-Carotene (R10282, EC 5.2.1.14). Catalysed by beta-carotene isomerase: 113863820, 113873652.
9-cis-beta-Carotene => 9-cis-10'-Apo-beta-carotenal. 9-cis-beta-Carotene + Oxygen <=> 9-cis-10'-Apo-beta-carotenal + beta-Ionone (R10557, EC 1.13.11.68). Catalysed by 9-cis-beta-carotene 9',10'-cleaving dioxygenase: 113849552.
9-cis-10'-Apo-beta-carotenal => Carlactone. 9-cis-10'-Apo-beta-carotenal + 2 Oxygen <=> Carlactone + (2E,4E,6E)-7-Hydroxy-4-methylhepta-2,4,6-trienal (R10558, EC 1.13.11.69). Catalysed by carlactone synthase / all-trans-10'-apo-beta-carotenal 13,14-cleaving dioxygenase: 113865831.
Carlactone <=> (11R)-Carlactonoic acid (R13560). Catalysed by carlactone C-19 oxidase: 113846254, 113865926.
(11R)-Methyl carlactonoate => (11R)-Hydroxymethyl carlactonoate. (11R)-Methyl carlactonoate + 2-Oxoglutarate + Oxygen <=> (11R)-Hydroxymethyl carlactonoate + Succinate + CO2 (R13562, EC 1.14.11.-). Catalysed by methylcarlactonoate oxidoreductase: 113853142.
Echinenone => 3'-Hydroxyechinenone. Echinenone + 2 Reduced ferredoxin + H+ + Oxygen <=> 3'-Hydroxyechinenone + 2 Oxidized ferredoxin + H2O (R07561, EC 1.14.15.24). Catalysed by beta-carotene 3-hydroxylase: 113867250, 113872335.
3'-Hydroxyechinenone => Adonixanthin. 3'-Hydroxyechinenone + 2 Reduced ferredoxin + H+ + Oxygen <=> Adonixanthin + 2 Oxidized ferredoxin + H2O (R07569, EC 1.14.15.24). Catalysed by beta-carotene 3-hydroxylase: 113867250, 113872335.
Echinenone => 3-Hydroxyechinenone. Echinenone + 2 Reduced ferredoxin + H+ + Oxygen <=> 3-Hydroxyechinenone + 2 Oxidized ferredoxin + H2O (R07562, EC 1.14.15.24). Catalysed by beta-carotene 3-hydroxylase: 113867250, 113872335.
3-Hydroxyechinenone => Adonixanthin. 3-Hydroxyechinenone + 2 Reduced ferredoxin + H+ + Oxygen <=> Adonixanthin + 2 Oxidized ferredoxin + H2O (R07570, EC 1.14.15.24). Catalysed by beta-carotene 3-hydroxylase: 113867250, 113872335.
Violaxanthin <=> Capsorubin (R07320, EC 5.3.99.8). Catalysed by capsanthin/capsorubin synthase: 113856565.
Antheraxanthin <=> Capsanthin (R07321, EC 5.3.99.8). Catalysed by capsanthin/capsorubin synthase: 113856565.

This pathway is Carotenoid biosynthesis - Abrus precatorius (Indian licorice).
KEGG pathway aprc00906
Class: Metabolism > Metabolism of terpenoids and polyketides

[Modules complete in this genome]
Abscisic acid biosynthesis, plants, 9'-cis-neoxanthin/9-cis-violaxanthin => abscisic acid (M00372)
Lycopene biosynthesis, geranylgeranyl-PP => lycopene (M00097)
Lutein biosynthesis, plants, lycopene => lutein (M01040)
Xanthophyll cycle (M01046)
Zeaxanthin biosynthesis, lycopene => beta-carotene => zeaxanthin (M01045)
